L-leucine biosynthesis in Muricoccus pecuniae

Class: Amino-acid biosynthesis. Proteins placed by automatic annotation (unreviewed entries).

Sub-pathway: L-leucine from 3-methyl-2-oxobutanoate
Step 1 of 4: 2-isopropylmalate synthase (EC 2.3.3.13). Genes: leuA (FHS87_003607, A0A840Y356)
  3-methyl-2-oxobutanoate + acetyl-CoA + H2O = (2S)-2-isopropylmalate + CoA + H(+) [RHEA:21524]
Step 2 of 4: 3-isopropylmalate dehydratase (EC 4.2.1.33). Genes: leuC (FHS87_002095, A0A840Y015), leuC (FHS87_004456, A0A840Y6L9), leuD (FHS87_004241, A0A840YI71), leuD (FHS87_002094, A0A840YJ88), leuC (FHS87_004242, A0A840YLV9), leuD (FHS87_004455, A0A840YN99)
  (2R,3S)-3-isopropylmalate = (2S)-2-isopropylmalate [RHEA:32287]
Step 3 of 4: 3-isopropylmalate dehydrogenase (EC 1.1.1.85). Genes: leuB (FHS87_004240, A0A840Y8B7), leuB (FHS87_002093, A0A840YIY3)
  (2R,3S)-3-isopropylmalate + NAD(+) = 4-methyl-2-oxopentanoate + CO2 + NADH [RHEA:32271]
Step 4 of 4: branched-chain-amino-acid transaminase (EC 2.6.1.42). Genes: FHS87_001250 (A0A840YH89)
  L-leucine + 2-oxoglutarate = 4-methyl-2-oxopentanoate + L-glutamate [RHEA:18321]
  L-isoleucine + 2-oxoglutarate = (S)-3-methyl-2-oxopentanoate + L-glutamate [RHEA:24801]
  L-valine + 2-oxoglutarate = 3-methyl-2-oxobutanoate + L-glutamate [RHEA:24813]
